Tricarboxylic acid cycle in Actinomyces johnsonii F0542

Class: Carbohydrate metabolism. Proteins placed by automatic annotation (unreviewed entries).

Sub-pathway: (S)-malate from fumarate
Step 1 of 1: fumarate hydratase (EC 4.2.1.2). Genes: fumC (HMPREF1979_00917, U1RZ54)
  (S)-malate = fumarate + H2O [RHEA:12460]

Sub-pathway: isocitrate from oxaloacetate
Step 1 of 2: citrate synthase (unknown stereospecificity) (EC 2.3.3.16); citrate (Si)-synthase (EC 2.3.3.1). Genes: HMPREF1979_00172 (U1S4Y7)
  oxaloacetate + acetyl-CoA + H2O = citrate + CoA + H(+) [RHEA:16845]
Step 2 of 2: aconitate hydratase (EC 4.2.1.3); 2-methylisocitrate dehydratase (EC 4.2.1.99). Genes: HMPREF1979_01908 (U1Q5R9)
  citrate = D-threo-isocitrate [RHEA:10336]
  (2S,3R)-3-hydroxybutane-1,2,3-tricarboxylate = 2-methyl-cis-aconitate + H2O [RHEA:17941]

Sub-pathway: succinyl-CoA from 2-oxoglutarate (dehydrogenase route)
Step 1 of 1: dihydrolipoyllysine-residue succinyltransferase (EC 2.3.1.61); oxoglutarate dehydrogenase (succinyl-transferring) (EC 1.2.4.2). Genes: HMPREF1979_01016 (U1S2H0)
  N(6)-[(R)-dihydrolipoyl]-L-lysyl-[protein] + succinyl-CoA = N(6)-[(R)-S(8)-succinyldihydrolipoyl]-L-lysyl-[protein] + CoA [RHEA:15213]
  N(6)-[(R)-lipoyl]-L-lysyl-[protein] + 2-oxoglutarate + H(+) = N(6)-[(R)-S(8)-succinyldihydrolipoyl]-L-lysyl-[protein] + CO2 [RHEA:12188]

Sub-pathway: succinate from succinyl-CoA (ligase route)
Step 1 of 1: succinate--CoA ligase (ADP-forming) (EC 6.2.1.5); succinate--CoA ligase (GDP-forming) (EC 6.2.1.4). Genes: sucC (HMPREF1979_01973, U1Q558), sucD (HMPREF1979_01972, U1QMP9)
  succinate + ATP + CoA = succinyl-CoA + ADP + phosphate [RHEA:17661]
  GTP + succinate + CoA = succinyl-CoA + GDP + phosphate [RHEA:22120]
